# Pentose phosphate pathway - Pseudodesulfovibrio cashew
KEGG pathway psel00030
Organism: Pseudodesulfovibrio cashew (Prokaryotes > Bacteria > Thermodesulfobacteriota > Pseudodesulfovibrio)
Projected from a reference pathway through KEGG orthologs, so not all of it need apply to this organism.
Class: Metabolism > Carbohydrate metabolism

The pentose phosphate pathway is a process of glucose turnover that produces NADPH as reducing equivalents and pentoses as essential parts of nucleotides. There are two different phases in the pathway. One is irreversible oxidative phase in which glucose-6P is converted to ribulose-5P by oxidative decarboxylation, and NADPH is generated. The other is reversible non-oxidative phase in which phosphorylated sugars are interconverted to generate xylulose-5P, ribulose-5P, and ribose-5P. Phosphoribosyl pyrophosphate (PRPP) formed from ribose-5P is an activated compound used in the biosynthesis of histidine and purine/pyrimidine nucleotides. This pathway map also shows the Entner-Doudoroff pathway where 6-P-gluconate is dehydrated and then cleaved into pyruvate and glyceraldehyde-3P.

Pentose phosphate pathway, non-oxidative phase, fructose-6P => ribose-5P (module M00007, complete in this genome)
Step 1: D-Fructose 6-phosphate + D-Glyceraldehyde 3-phosphate <=> D-Erythrose 4-phosphate + D-Xylulose 5-phosphate (R01067, EC 2.2.1.1). Catalysed by transketolase: GM415_02265, GM415_04295, GM415_04310, tkt (GM415_06635).
Step 2: D-Erythrose 4-phosphate + D-Fructose 6-phosphate <=> Sedoheptulose 7-phosphate + D-Glyceraldehyde 3-phosphate. Sedoheptulose 7-phosphate + D-Glyceraldehyde 3-phosphate <=> D-Erythrose 4-phosphate + D-Fructose 6-phosphate (R08575, EC 2.2.1.2). Catalysed by transaldolase: fsa (GM415_03000).
Step 3: Sedoheptulose 7-phosphate + D-Glyceraldehyde 3-phosphate <=> D-Ribose 5-phosphate + D-Xylulose 5-phosphate (R01641, EC 2.2.1.1). Catalysed by transketolase: GM415_02265, GM415_04295, GM415_04310, tkt.
Step 4: D-Xylulose 5-phosphate <=> D-Ribulose 5-phosphate. D-Ribulose 5-phosphate <=> D-Xylulose 5-phosphate (R01529, EC 5.1.3.1). Catalysed by ribulose-phosphate 3-epimerase: rpe (GM415_11925).
Step 5: D-Ribulose 5-phosphate <=> D-Ribose 5-phosphate. D-Ribose 5-phosphate <=> D-Ribulose 5-phosphate (R01056, EC 5.3.1.6). Catalysed by ribose 5-phosphate isomerase B: rpiB (GM415_06640).

Pentose phosphate pathway (Pentose phosphate cycle) (module M00004, partly present)
Step 1: beta-D-Glucose 6-phosphate => D-Glucono-1,5-lactone 6-phosphate. Reaction R02736 or R10907. No gene is listed for this step.
Step 2: D-Glucono-1,5-lactone 6-phosphate => 6-Phospho-D-gluconate. Reaction R02035. No gene is listed for this step.
Step 3: 6-Phospho-D-gluconate => D-Ribulose 5-phosphate. Reaction R01528 or R10221. No gene is listed for this step.
Step 4: D-Ribulose 5-phosphate <=> D-Xylulose 5-phosphate. Reaction R01529 (rpe), as in step 4 of module M00007.
Step 5: From the product of step 3: D-Ribulose 5-phosphate <=> D-Ribose 5-phosphate. Reaction R01056 (rpiB), as in step 5 of module M00007.
Step 6: D-Ribose 5-phosphate + D-Xylulose 5-phosphate <=> Sedoheptulose 7-phosphate + D-Glyceraldehyde 3-phosphate. Reaction R01641 (GM415_02265, GM415_04295, GM415_04310, tkt), as in step 3 of module M00007.
Step 7: Sedoheptulose 7-phosphate + D-Glyceraldehyde 3-phosphate <=> D-Erythrose 4-phosphate + D-Fructose 6-phosphate. Reaction R08575 (fsa), as in step 2 of module M00007.
Step 8: D-Erythrose 4-phosphate + D-Xylulose 5-phosphate <=> D-Fructose 6-phosphate + D-Glyceraldehyde 3-phosphate. Reaction R01067 (GM415_02265, GM415_04295, GM415_04310, tkt), as in step 1 of module M00007.
Step 9: D-Fructose 6-phosphate <=> alpha-D-Glucose 6-phosphate. alpha-D-Glucose 6-phosphate <=> D-Fructose 6-phosphate (R13199, EC 5.3.1.9). Catalysed by glucose-6-phosphate isomerase: GM415_07470.
Step 10: alpha-D-Glucose 6-phosphate <=> beta-D-Glucose 6-phosphate (R02739, EC 5.3.1.9). Catalysed by glucose-6-phosphate isomerase: GM415_07470.

Formaldehyde assimilation, ribulose monophosphate pathway (module M00345, partly present)
Step 1: D-Ribulose 5-phosphate + Formaldehyde <=> D-arabino-Hex-3-ulose 6-phosphate. Reaction R05338. No gene is listed for this step.
Step 2: D-arabino-Hex-3-ulose 6-phosphate <=> D-Fructose 6-phosphate. Reaction R05339. No gene is listed for this step.
Step 3: D-Fructose 6-phosphate => D-Fructose 1,6-bisphosphate. ATP + D-Fructose 6-phosphate <=> ADP + D-Fructose 1,6-bisphosphate (R00756, EC 2.7.1.11). Catalysed by 6-phosphofructokinase 1: GM415_02810, GM415_05085.
Step 4: D-Fructose 1,6-bisphosphate <=> D-Glyceraldehyde 3-phosphate. D-Fructose 1,6-bisphosphate <=> Glycerone phosphate + D-Glyceraldehyde 3-phosphate (R01068, EC 4.1.2.13). Catalysed by fructose-bisphosphate aldolase, class II: GM415_01085; fructose-bisphosphate aldolase, class I: GM415_05815; fructose-bisphosphate aldolase / 2-amino-3,7-dideoxy-D-threo-hept-6-ulosonate synthase: GM415_01295, GM415_12265.

Further reactions
- D-Ribose 5-phosphate <=> 5-Phospho-alpha-D-ribose 1-diphosphate. ATP + D-Ribose 5-phosphate <=> AMP + 5-Phospho-alpha-D-ribose 1-diphosphate (R01049, EC 2.7.6.1). Catalysed by ribose-phosphate pyrophosphokinase: prs (GM415_10240).
- D-Glyceraldehyde => D-Glycerate. D-Glyceraldehyde + H2O + Oxidized ferredoxin <=> D-Glycerate + H+ + Reduced ferredoxin (R08571, EC 1.2.7.5). Catalysed by aldehyde:ferredoxin oxidoreductase: GM415_00350, GM415_03860, GM415_09120, GM415_12825, GM415_17165.
- D-Fructose 1,6-bisphosphate => D-Fructose 6-phosphate. D-Fructose 1,6-bisphosphate + H2O <=> D-Fructose 6-phosphate + Orthophosphate (R00762, EC 3.1.3.11). Catalysed by fructose-1,6-bisphosphatase II: glpX (GM415_06630); fructose-1,6-bisphosphatase I: GM415_14990.
- alpha-D-Glucose 6-phosphate <=> beta-D-Fructose 6-phosphate (R02740, EC 5.3.1.9). Catalysed by glucose-6-phosphate isomerase: GM415_07470.
- D-Glycerate => 2-Phospho-D-glycerate. D-Glycerate + ATP <=> 2-Phospho-D-glycerate + ADP (R08572, EC 2.7.1.165). Catalysed by glycerate 2-kinase: GM415_09500.
- alpha-D-Ribose 1-phosphate <=> D-Ribose 5-phosphate (R01057, EC 5.4.2.2). Catalysed by phosphoglucomutase: GM415_01220; phosphomannomutase / phosphoglucomutase: GM415_06380.
- 2-Deoxy-D-ribose 5-phosphate <=> D-Glyceraldehyde 3-phosphate. 2-Deoxy-D-ribose 5-phosphate <=> D-Glyceraldehyde 3-phosphate + Acetaldehyde (R01066, EC 4.1.2.4). Catalysed by deoxyribose-phosphate aldolase: deoC (GM415_15840).
- D-Ribose 1,5-bisphosphate => 5-Phospho-alpha-D-ribose 1-diphosphate. D-Ribose 1,5-bisphosphate + ATP <=> 5-Phospho-alpha-D-ribose 1-diphosphate + ADP (R06836, EC 2.7.4.23). Catalysed by ribose 1,5-bisphosphokinase: phnN (GM415_03355).

Modules complete in this genome
- PRPP biosynthesis, ribose-5P => PRPP (M00005)
- Pentose phosphate pathway, non-oxidative phase, fructose-6P => ribose-5P (M00007)
